N-acetylmuramate degradation in Companilactobacillus paralimentarius DSM 13238 = JCM 10415

Class: Amino-sugar metabolism. Proteins placed by automatic annotation (unreviewed entries).

Member: N-acetylmuramic acid 6-phosphate etherase (EC 4.2.1.126). Genes: murQ (FD33_GL000064, A0A0R1PNQ9), murQ (FD33_GL001045, A0A0R1PQG5)
  N-acetyl-D-muramate 6-phosphate + H2O = N-acetyl-D-glucosamine 6-phosphate + (R)-lactate [RHEA:26410]
